# RNA biosynthesis > RNA polymerase II-dependent transcription > transcription co-activation > TAF module shared with SAGA/TFIId complexes

Organism: Acer truncatum
Source: MapMan bin assignment (PLAZA 5.0)

RNA biosynthesis > RNA polymerase II-dependent transcription > transcription co-activation > TAF module shared with SAGA/TFIId complexes > component TAF5 (1):
- Atru.chr7.2537

RNA biosynthesis > RNA polymerase II-dependent transcription > transcription co-activation > TAF module shared with SAGA/TFIId complexes > component TAF6 (3):
- Atru.chr2.3560
- Atru.chr2.3540
- Atru.chr6.3305

RNA biosynthesis > RNA polymerase II-dependent transcription > transcription co-activation > TAF module shared with SAGA/TFIId complexes > component TAF9 (2):
- Atru.chr1.2991
- Atru.chr1.3997

RNA biosynthesis > RNA polymerase II-dependent transcription > transcription co-activation > TAF module shared with SAGA/TFIId complexes > component TAF12 (2):
- Atru.chr8.1574
- Atru.chr1.3950

Identifier: 15.3.4.1
Parent bin: RNA biosynthesis > RNA polymerase II-dependent transcription > transcription co-activation
Child terms with annotated genes: RNA biosynthesis > RNA polymerase II-dependent transcription > transcription co-activation > TAF module shared with SAGA/TFIId complexes > component TAF5 (1); RNA biosynthesis > RNA polymerase II-dependent transcription > transcription co-activation > TAF module shared with SAGA/TFIId complexes > component TAF6 (3); RNA biosynthesis > RNA polymerase II-dependent transcription > transcription co-activation > TAF module shared with SAGA/TFIId complexes > component TAF9 (2); RNA biosynthesis > RNA polymerase II-dependent transcription > transcription co-activation > TAF module shared with SAGA/TFIId complexes > component TAF12 (2)
